Gluconeogenesis in Streptococcus penaeicida

Class: Carbohydrate biosynthesis. Proteins placed by automatic annotation (unreviewed entries).

Member: fructose-bisphosphatase (EC 3.1.3.11). Genes: fbp (AT575_02045, A0A2N8LDN8)
  beta-D-fructose 1,6-bisphosphate + H2O = beta-D-fructose 6-phosphate + phosphate [RHEA:11064]
Member: glucose-6-phosphate isomerase (EC 5.3.1.9). Genes: pgi (AT575_09065, A0A2N8LAH2)
  alpha-D-glucose 6-phosphate = beta-D-fructose 6-phosphate [RHEA:11816]
Member: triose-phosphate isomerase (EC 5.3.1.1). Genes: tpiA (AT575_01975, A0A2N8LDT6)
  D-glyceraldehyde 3-phosphate = dihydroxyacetone phosphate [RHEA:18585]
Member: L-serine ammonia-lyase (EC 4.3.1.17). Genes: AT575_09770 (A0A2N8LA60)
  L-serine = pyruvate + NH4(+) [RHEA:19169]
